chitin degradation III (carnivorous plants)

Organism: Prunus avium
Source: SweetcherryCyc enzyme list, placed on PMN pathways by enzyme name (computationally predicted pathway/genome database)

Identifier: PWY-6814
Pathway class: Chitin Degradation
Evidence in the reference record: computational

Summary (from the reference record of this pathway):
A few plants have specialized their physiology to consume and digest insects as a source of nutrients [PMID 20009546]. There are several species of such carnivorous plants, Nepenthes popularly known as the pitcher plant is one such plant. The pitchers are specialized morphological adaptations geared to trap, retain and digest insects [PMID 21135573]. The pitcher contains fluids rich in digestive enzymes and is highly acidic. Studies have shown that, when a prey is trapped, the pH in the picther fluid drops. This is considered a significant step for digestion and absorption of prey-derived nutrients. The lowering of pH or acidification is brought about by proton-pumps. In this study [PMID 11525511], three kinds of pumps were identified which are spatially distributed in the pitchers. Plasma-membrane (PM) H+-ATPase gene, NaPHA3, was considerably higher in the pitchers followed by the putative vacuolar H+-ATPase gene, NaVHA1, or the putative vacuolar H+-pyrophosphatase gene, NaV-HP1. Expression analysis showed that PM H+-ATPase gene, Na-PHA1, was seen in the head cells of digestive glands in the lower part of pitchers, where proton extrusion may occur [PMID 11525511]. Several other enzymes are reported in the pitcher fluids such as beta-D-xylosidase, beta-1,3-glucanase and chitinases. The exact sequence of biochemical digestion of prey is yet to be elucidated, here we have shown a metabolic cluster of reactions that have been characterized so far: a) proton pumps, and b) chitinases from pitchers of Nepenthes [PMID 18183948]. The chitinases are essential for the degradation of the hard chitin exteriors of the insect preys.

Reactions in order:
1. chitin + H2O => 2 chitodextrin (EC 3.2.1.14; 3.2.1.14-RXN)
   enzyme: endochitinase, encoded by PAV_SC0005418.1_G010.1.MK, PAV_SC0005418.1_G020.1.MK, PAV_SC0005418.1_G030.1.MK, PAV_SC0000762.1_G430.1.MK, PAV_SC0000813.1_G470.1.MK, PAV_SC0000890.1_G660.1.MK, PAV_SC0011779.1_G010.1.MK, PAV_SC0011942.1_G010.1.BR, PAV_SC0000125.1_G050.1.MK, PAV_SC0001189.1_G120.1.BR, PAV_SC0001243.1_G310.1.MK, PAV_SC0001405.1_G1930.1.MK, PAV_SC0001405.1_G1990.1.MK, PAV_SC0000244.1_G080.1.MK, PAV_SC0000254.1_G1100.1.MK, PAV_SC0000254.1_G430.1.MK, PAV_SC0000254.1_G460.1.BR, PAV_SC0000254.1_G510.1.MK, PAV_SC0000254.1_G960.1.MK, PAV_SC0000311.1_G020.1.BR, PAV_SC0000311.1_G030.1.MK, PAV_SC0000311.1_G040.1.MK, PAV_SC0000311.1_G050.1.MK, PAV_SC0000311.1_G070.1.MK, PAV_SC0001744.1_G140.1.MK, PAV_SC0000323.1_G010.1.MK, PAV_SC0000323.1_G210.1.MK, PAV_SC0001792.1_G090.1.MK, PAV_SC0001983.1_G020.1.MK, PAV_CO4017235.1_G010.1.BR, PAV_SC0002360.1_G670.1.BR, PAV_SC0000491.1_G1020.1.MK, PAV_SC0000557.1_G1350.1.MK, PAV_SC0005917.1_G040.1.BR, PAV_SC0005917.1_G050.1.BR, PAV_SC0004023.1_G100.1.MK, PAV_SC0004023.1_G130.1.BR, PAV_SC0004043.1_G010.1.MK, PAV_SC0004043.1_G070.1.MK, PAV_SC0000624.1_G2190.1.MK, PAV_SC0000624.1_G2200.1.MK, PAV_SC0000624.1_G2210.1.MK

Genes (42): PAV_SC0005418.1_G010.1.MK, PAV_SC0005418.1_G020.1.MK, PAV_SC0005418.1_G030.1.MK, PAV_SC0000762.1_G430.1.MK, PAV_SC0000813.1_G470.1.MK, PAV_SC0000890.1_G660.1.MK, PAV_SC0011779.1_G010.1.MK, PAV_SC0011942.1_G010.1.BR, PAV_SC0000125.1_G050.1.MK, PAV_SC0001189.1_G120.1.BR, PAV_SC0001243.1_G310.1.MK, PAV_SC0001405.1_G1930.1.MK, PAV_SC0001405.1_G1990.1.MK, PAV_SC0000244.1_G080.1.MK, PAV_SC0000254.1_G1100.1.MK, PAV_SC0000254.1_G430.1.MK, PAV_SC0000254.1_G460.1.BR, PAV_SC0000254.1_G510.1.MK, PAV_SC0000254.1_G960.1.MK, PAV_SC0000311.1_G020.1.BR, PAV_SC0000311.1_G030.1.MK, PAV_SC0000311.1_G040.1.MK, PAV_SC0000311.1_G050.1.MK, PAV_SC0000311.1_G070.1.MK, PAV_SC0001744.1_G140.1.MK, PAV_SC0000323.1_G010.1.MK, PAV_SC0000323.1_G210.1.MK, PAV_SC0001792.1_G090.1.MK, PAV_SC0001983.1_G020.1.MK, PAV_CO4017235.1_G010.1.BR, PAV_SC0002360.1_G670.1.BR, PAV_SC0000491.1_G1020.1.MK, PAV_SC0000557.1_G1350.1.MK, PAV_SC0005917.1_G040.1.BR, PAV_SC0005917.1_G050.1.BR, PAV_SC0004023.1_G100.1.MK, PAV_SC0004023.1_G130.1.BR, PAV_SC0004043.1_G010.1.MK, PAV_SC0004043.1_G070.1.MK, PAV_SC0000624.1_G2190.1.MK, PAV_SC0000624.1_G2200.1.MK, PAV_SC0000624.1_G2210.1.MK
